Pathway: Pyruvate metabolism - Acidithiobacillus ferrianus
KEGG pathway afh00620
Organism: Acidithiobacillus ferrianus (Prokaryotes > Bacteria > other Pseudomonadota > Acidithiobacillus)
The steps and any description are KEGG's general ones. This genome's genes are matched to them by orthology.
Only part of this genome's gene assignments is listed here.
Class: Metabolism > Carbohydrate metabolism

Reactions:
Pyruvate + Thiamin diphosphate => 2-(alpha-Hydroxyethyl)thiamine diphosphate. Pyruvate + Thiamin diphosphate <=> 2-(alpha-Hydroxyethyl)thiamine diphosphate + CO2 (R00014, EC 1.2.4.1). Catalysed by pyruvate dehydrogenase E1 component subunit alpha: pdhA (GL267_000725).
2-(alpha-Hydroxyethyl)thiamine diphosphate + Enzyme N6-(lipoyl)lysine <=> [Dihydrolipoyllysine-residue acetyltransferase] S-acetyldihydrolipoyllysine + Thiamin diphosphate (R03270, EC 1.2.4.1). Catalysed by pyruvate dehydrogenase E1 component subunit alpha: pdhA.
[Dihydrolipoyllysine-residue acetyltransferase] S-acetyldihydrolipoyllysine <=> Acetyl-CoA + Enzyme N6-(dihydrolipoyl)lysine. Acetyl-CoA + Enzyme N6-(dihydrolipoyl)lysine <=> CoA + [Dihydrolipoyllysine-residue acetyltransferase] S-acetyldihydrolipoyllysine (R02569, EC 2.3.1.12). Catalysed by pyruvate dehydrogenase E2 component (dihydrolipoyllysine-residue acetyltransferase): GL267_012185.
Enzyme N6-(dihydrolipoyl)lysine <=> Enzyme N6-(lipoyl)lysine. Enzyme N6-(dihydrolipoyl)lysine + NAD+ <=> Enzyme N6-(lipoyl)lysine + NADH + H+ (R07618, EC 1.8.1.4). Catalysed by dihydrolipoyl dehydrogenase: GL267_000735.
Phosphoenolpyruvate => Oxaloacetate. Orthophosphate + Oxaloacetate <=> H2O + Phosphoenolpyruvate + CO2 (R00345, EC 4.1.1.31). Catalysed by phosphoenolpyruvate carboxylase: ppc (GL267_011605).
Acetate <=> Acetyl adenylate. ATP + Acetate <=> Diphosphate + Acetyl adenylate (R00316, EC 6.2.1.1). Catalysed by acetyl-CoA synthetase: acs (GL267_006840).
Acetyl adenylate <=> Acetyl-CoA. Acetyl adenylate + CoA <=> AMP + Acetyl-CoA (R00236, EC 6.2.1.1). Catalysed by acetyl-CoA synthetase: acs.
Acetyl-CoA => (R)-2-Hydroxybutane-1,2,4-tricarboxylate. Acetyl-CoA + H2O + 2-Oxoglutarate <=> (R)-2-Hydroxybutane-1,2,4-tricarboxylate + CoA (R00271, EC 2.3.3.14). Catalysed by homocitrate synthase NifV: nifV (GL267_007625).
Acetyl-CoA => Malonyl-CoA. ATP + Acetyl-CoA + HCO3- <=> ADP + Orthophosphate + Malonyl-CoA (R00742, EC 6.4.1.2). Catalysed by acetyl-CoA carboxylase, biotin carboxylase subunit: accC (GL267_013485); acetyl-CoA carboxylase carboxyl transferase subunit beta: accD (GL267_008050); acetyl-CoA carboxylase biotin carboxyl carrier protein: accB (GL267_013480).
(S)-Malate <=> Fumarate. (S)-Malate <=> Fumarate + H2O (R01082, EC 4.2.1.2). Catalysed by fumarate hydratase, class II: fumC (GL267_012685).
(R)-S-Lactoylglutathione => (R)-Lactate. (R)-S-Lactoylglutathione + H2O <=> Glutathione + (R)-Lactate (R01736, EC 3.1.2.6). Catalysed by hydroxyacylglutathione hydrolase: gloB (GL267_002060).
(R)-S-Lactoylglutathione <=> Methylglyoxal. (R)-S-Lactoylglutathione <=> Glutathione + Methylglyoxal (R02530, EC 4.4.1.5). Catalysed by lactoylglutathione lyase: gloA (GL267_002080).
